1D-myo-inositol hexakisphosphate biosynthesis V (from Ins(1,3,4)P3)

Organism: Brassica rapa FPsc
Source: Brapa_fpscCyc enzyme list, placed on PMN pathways by enzyme name (computationally predicted pathway/genome database)

Identifier: PWY-6554
Synonyms: phytate biosynthesis
Pathway class: Phytate Biosynthesis
Linked pathways: phytate -> inositol diphosphates biosynthesis
Evidence in the reference record: computational

Summary (from the reference record of this pathway):
Summary from MetaCyc: General Background 1D-myo-inositol 1,2,3,4,5,6-hexakisphosphate (phytate, phytic acid) is one of the most prevalent forms of phosphorylated inositols in the eukaryotic cell, with a total concentration of 15-100 μM [PMID 3426614, 1684044, 8435066]. It's cellular distribution is not completely known - some of it is soluble, some is "wall-papered" around membranes, while some is bound to proteins [PMID 9838040]. In plant seeds, large amount of phytate are complexed with cations and deposited as globular inclusions in membrane-bound storage bodies [PMID 15700415]. The compound has been proposed to have a number of signaling roles, including regulation of insulin exocytosis [PMID 9114007], regulation of nuclear mRNA export [PMID 10390371, 10683435], binding of the clathrin assembly proteins AP2 and AP3 [PMID 1849645, 1371119], inhibition of clathrin cage assembly [PMID 7814377, 7829485], and inhibition of serine and threonine protein phosphatases that are thought to regulate L-type Ca2+ channels [PMID 9334307]. About This Pathway In plant cells phytate serves as a storage form of myo-inositol, phosphate and mineral nutrients for utilization during seed germination and seedling growth. It is deposited within single-membrane storage organelles referred to as protein bodies and is usually present as mixed complexes with different cations, including K+, Mg2+, Ca2+, Fe2+, and Zn2+, known as phytin [PMID 11590064, 8744268]. Although phytin only makes up about 1% of the seed weight, it may contain up to 80% of the total seed phosphorus [PMID 15700415]. Phytate is also present in other plant tissues and organs such as pollen, roots, tuber and turions in smaller quantities [PMID 14568069]. One phytate biosynthetic pathway found in plants proceeds from D-myo-inositol (1,4,5)-trisphosphate (produced by phospholipase C) as described in 1D-myo-inositol hexakisphosphate biosynthesis I (from Ins(1,4,5)P3) by a series of successive phosphorylations carried out by only two enzymes. A second, indirect pathway, has been suggested to occur via D-myo-inositol (1,3,4)-trisphosphate. The pathway is indirect because D-myo-inositol (1,3,4)-trisphosphate itself is produced from D-myo-inositol (1,4,5)-trisphosphate (see D-myo-inositol (1,3,4)-trisphosphate biosynthesis). However, once formed, D-myo-inositol (1,3,4)-trisphosphate can be phosphorylated by inositol-tetrakisphosphate 1-kinase [multifunctional] (AT5G16760.1), an enzyme that does not recognize D-myo-inositol (1,4,5)-trisphosphate as substrate [PMID 14568069]. The products of AT5G16760.1 are then phosphorylated further by the same enzymes used in 1D-myo-inositol hexakisphosphate biosynthesis I (from Ins(1,4,5)P3).

Reactions in order:
1. D-myo-inositol (1,3,4)-trisphosphate + ATP => H+ + D-myo-inositol (1,3,4,6)-tetrakisphosphate + ADP (EC 2.7.1.159; 2.7.1.133-RXN)
   enzyme: inositol 1,3,4-triphosphate 6 kinase, encoded by Brara.C00737, Brara.K00633, Brara.H01248, Brara.A00429, Brara.E00393, Brara.C04100, Brara.J01853
2. D-myo-inositol (1,3,4,6)-tetrakisphosphate + ATP => H+ + D-myo-inositol 1,3,4,5,6-pentakisphosphate + ADP (EC 2.7.1.140; 2.7.1.140-RXN)
   enzyme: inositol 1,3,4,6-tetrakisphosphate 5-kinase, encoded by Brara.F03171, Brara.I00671
3. D-myo-inositol (1,3,4)-trisphosphate + ATP => H+ + D-myo-inositol (1,3,4,5)-tetrakisphosphate + ADP (EC 2.7.1.159; 2.7.1.139-RXN)
   enzyme: myo-inositol polyphosphate kinase, encoded by Brara.C00737, Brara.K00633, Brara.H01248, Brara.A00429, Brara.E00393, Brara.C04100, Brara.J01853
4. D-myo-inositol (1,3,4,5)-tetrakisphosphate + ATP => H+ + D-myo-inositol 1,3,4,5,6-pentakisphosphate + ADP (EC 2.7.1.151; RXN-7184)
   no enzyme is linked to this step in the database
5. ATP + D-myo-inositol 1,3,4,5,6-pentakisphosphate => ADP + phytate + H+ (EC 2.7.1.158; RXN-7163)
   enzyme: inositol-1,3,4,5,6-pentakisphosphate 2-kinase, encoded by Brara.I01755, Brara.H02252
   follows step 2

Genes (11): Brara.C00737, Brara.K00633, Brara.H01248, Brara.A00429, Brara.E00393, Brara.C04100, Brara.J01853, Brara.F03171, Brara.I00671, Brara.I01755, Brara.H02252
